One subsystem of EMBL GEMs Pelagibaca bermudensis HTCC2601, a genome-scale metabolic model of Pelagibaca bermudensis HTCC2601: 12 reactions and 15 genes.
The model file names no subsystems; reactions are grouped by the subsystem or pathway that their identifiers have in BiGG, VMH, KEGG or MetaCyc, so a group may be only a fragment of its pathway.

reaction | equation | compartment | EC | gene rule | PMID
Allantoate amidinohydrolase  reversible | Allantoate + H2O <=> (-)-Ureidoglycolate + Urea | cytosol | 3.5.3.4 | WP_007794535.1 | -
N-Formyl-L-glutamate amidohydrolase | H2O + N-Formyl-L-glutamate => Formate + L-Glutamate + 2 H+ | cytosol | 3.5.1.68 | JF542_RS01620 [WP_007792258_1] | -
Histidinol-phosphate transaminase | L-Glutamate + 3-(Imidazol-4-yl)-2-oxopropyl phosphate => 2-Oxoglutarate + L-Histidinol phosphate | cytosol | 2.6.1.9 | WP_007796023.1 | -
Histidinol-phosphatase | H2O + L-Histidinol phosphate => L-Histidinol + Phosphate | cytosol | 3.1.3.15 | JF542_RS20310 [WP_007798052_1] | -
Histidinol dehydrogenase | H2O + L-Histidinol + 2 NAD+ => 3 H+ + L-Histidine + 2 NADH | cytosol | 1.1.1.23 | WP_007792594.1 or WP_007799214.1 | -
Phosphoribosylpyrophosphate synthetase | ATP + Alpha-D-Ribose 5-phosphate <=> AMP + H+ + 5-Phospho-alpha-D-ribose 1-diphosphate | cytosol | 2.7.6.1 | JF542_RS10265 [WP_007795209_1] | -
ATP phosphoribosyltransferase | ATP + 5-Phospho-alpha-D-ribose 1-diphosphate => Diphosphate + 1-(5-Phosphoribosyl)-ATP | cytosol | 2.4.2.17 | hisG [WP_007793209_1] | -
Phosphoribosyl-ATP pyrophosphatase | H2O + 1-(5-Phosphoribosyl)-ATP => H+ + Diphosphate + 1-(5-Phosphoribosyl)-AMP | cytosol | 3.6.1.31 | JF542_RS01450 [WP_007792342_1] or WP_007800226.1 | -
Phosphoribosyl-AMP cyclohydrolase | H2O + 1-(5-Phosphoribosyl)-AMP => 1-(5-Phosphoribosyl)-5-[(5-phosphoribosylamino)methylideneamino]imidazole-4-carboxamide | cytosol | 3.5.4.19 | JF542_RS01450 [WP_007792342_1] or WP_007800226.1 | -
1-(5-phosphoribosyl)-5-[(5-phosphoribosylamino)methylideneamino)imidazole-4-carboxamide isomerase | 1-(5-Phosphoribosyl)-5-[(5-phosphoribosylamino)methylideneamino]imidazole-4-carboxamide <=> 5-[(5-phospho-1-deoxyribulos-1-ylamino)methylideneamino]-1-(5-phosphoribosyl)imidazole-4-carboxamide | cytosol | 5.3.1.16 | WP_007798435.1 or WP_083793886.1 | -
Imidazole-glycerol-3-phosphate synthase | L-Glutamine + 5-[(5-phospho-1-deoxyribulos-1-ylamino)methylideneamino]-1-(5-phosphoribosyl)imidazole-4-carboxamide => 5-Amino-1-(5-Phospho-D-ribosyl)imidazole-4-carboxamide + D-erythro-1-(Imidazol-4-yl)glycerol 3-phosphate + L-Glutamate + H+ | cytosol | 4.1.3.- | WP_007792331.1 and hisF [WP_007792339_1] | -
Imidazoleglycerol-phosphate dehydratase | D-erythro-1-(Imidazol-4-yl)glycerol 3-phosphate => H2O + 3-(Imidazol-4-yl)-2-oxopropyl phosphate | cytosol | 4.2.1.19 | WP_007798102.1 | -

Genes: WP_007794535.1, hisG, WP_007792594.1, WP_007799214.1, JF542_RS20310, WP_007796023.1, WP_007792331.1, hisF, WP_007798102.1, JF542_RS01620, JF542_RS01450, WP_007800226.1, WP_007798435.1, WP_083793886.1, JF542_RS10265

Subsystem: Histidine metabolism